Organism: Meira miltonrushii. Proteins placed by automatic annotation (unreviewed entries).

Member: gluconokinase (EC 2.7.1.12). Genes: FA14DRAFT_121725 (A0A316VGT6)
  D-gluconate + ATP = 6-phospho-D-gluconate + ADP + H(+) [RHEA:19433]

Pathway: D-gluconate degradation (carbohydrate acid metabolism) in Meira miltonrushii.
